Peptidoglycan biosynthesis in Oleomonas cavernae

Class: Cell wall biogenesis. Proteins placed by automatic annotation (unreviewed entries).

Member: D-alanine--D-alanine ligase (EC 6.3.2.4). Genes: ddl (D3874_05590, A0A418W983)
  2 D-alanine + ATP = D-alanyl-D-alanine + ADP + phosphate + H(+) [RHEA:11224]
Member: UDP-N-acetylmuramate dehydrogenase (EC 1.3.1.98). Genes: murB (D3874_05585, A0A418WII4)
  UDP-N-acetyl-alpha-D-muramate + NADP(+) = UDP-N-acetyl-3-O-(1-carboxyvinyl)-alpha-D-glucosamine + NADPH + H(+) [RHEA:12248]
Member: glutamate racemase (EC 5.1.1.3). Genes: murI (D3874_12715, A0A418WCM4)
  L-glutamate = D-glutamate [RHEA:12813]
Member: UDP-N-acetylmuramoyl-L-alanine--D-glutamate ligase (EC 6.3.2.9). Genes: murD (D3874_05565, A0A418W9E3)
  UDP-N-acetyl-alpha-D-muramoyl-L-alanine + D-glutamate + ATP = UDP-N-acetyl-alpha-D-muramoyl-L-alanyl-D-glutamate + ADP + phosphate + H(+) [RHEA:16429]
Member: UDP-N-acetylglucosamine 1-carboxyvinyltransferase (EC 2.5.1.7). Genes: murA (D3874_20930, A0A418WGH6)
  phosphoenolpyruvate + UDP-N-acetyl-alpha-D-glucosamine = UDP-N-acetyl-3-O-(1-carboxyvinyl)-alpha-D-glucosamine + phosphate [RHEA:18681]
Member: UDP-N-acetylmuramate--L-alanine ligase (EC 6.3.2.8). Genes: murC (D3874_05580, A0A418W967)
  UDP-N-acetyl-alpha-D-muramate + L-alanine + ATP = UDP-N-acetyl-alpha-D-muramoyl-L-alanine + ADP + phosphate + H(+) [RHEA:23372]
Member: UDP-N-acetylmuramoyl-L-alanyl-D-glutamate--2,6-diaminopimelate ligase (EC 6.3.2.13). Genes: murE (D3874_05550, A0A418W946)
  UDP-N-acetyl-alpha-D-muramoyl-L-alanyl-D-glutamate + meso-2,6-diaminopimelate + ATP = UDP-N-acetyl-alpha-D-muramoyl-L-alanyl-gamma-D-glutamyl-meso-2,6-diaminopimelate + ADP + phosphate + H(+) [RHEA:23676]
Member: peptidoglycan glycosyltransferase (EC 2.4.99.28). Genes: mtgA (D3874_25530, A0A418VTM6), D3874_08260 (A0A418WAF3), rodA (D3874_14470, A0A418WDK2), pbpC (D3874_20870, A0A418WGI6), D3874_24820 (A0A418WIC7)
  [GlcNAc-(1->4)-Mur2Ac(oyl-L-Ala-gamma-D-Glu-L-Lys-D-Ala-D-Ala)](n)-di-trans,octa-cis-undecaprenyl diphosphate + beta-D-GlcNAc-(1->4)-Mur2Ac(oyl-L-Ala-gamma-D-Glu-L-Lys-D-Ala-D-Ala)-di-trans,octa-cis-undecaprenyl diphosphate = [GlcNAc-(1->4)-Mur2Ac(oyl-L-Ala-gamma-D-Glu-L-Lys-D-Ala-D-Ala)](n+1)-di-trans,octa-cis-undecaprenyl diphosphate + di-trans,octa-cis-undecaprenyl diphosphate + H(+) [RHEA:23708]
Member: UDP-N-acetylmuramoyl-tripeptide--D-alanyl-D-alanine ligase (EC 6.3.2.10). Genes: murF (D3874_05555, A0A418W963)
  D-alanyl-D-alanine + UDP-N-acetyl-alpha-D-muramoyl-L-alanyl-gamma-D-glutamyl-meso-2,6-diaminopimelate + ATP = UDP-N-acetyl-alpha-D-muramoyl-L-alanyl-gamma-D-glutamyl-meso-2,6-diaminopimeloyl-D-alanyl-D-alanine + ADP + phosphate + H(+) [RHEA:28374]
Member: phospho-N-acetylmuramoyl-pentapeptide-transferase (EC 2.7.8.13). Genes: mraY (D3874_05560, A0A418W977)
  UDP-N-acetyl-alpha-D-muramoyl-L-alanyl-gamma-D-glutamyl-meso-2,6-diaminopimeloyl-D-alanyl-D-alanine + di-trans,octa-cis-undecaprenyl phosphate = di-trans,octa-cis-undecaprenyl diphospho-N-acetyl-alpha-D-muramoyl-L-alanyl-D-glutamyl-meso-2,6-diaminopimeloyl-D-alanyl-D-alanine + UMP [RHEA:28386]
Member: undecaprenyldiphospho-muramoylpentapeptide beta-N-acetylglucosaminyltransferase (EC 2.4.1.227). Genes: murG (D3874_05575, A0A418W9A6)
  di-trans,octa-cis-undecaprenyl diphospho-N-acetyl-alpha-D-muramoyl-L-alanyl-D-glutamyl-meso-2,6-diaminopimeloyl-D-alanyl-D-alanine + UDP-N-acetyl-alpha-D-glucosamine = di-trans,octa-cis-undecaprenyl diphospho-[N-acetyl-alpha-D-glucosaminyl-(1->4)]-N-acetyl-alpha-D-muramoyl-L-alanyl-D-glutamyl-meso-2,6-diaminopimeloyl-D-alanyl-D-alanine + UDP + H(+) [RHEA:31227]
Other members. Genes: D3874_05890 (A0A418W9D7), D3874_10300 (A0A418WBN6), D3874_11420 (A0A418WC41), murJ (D3874_23345, A0A418WHR5)
